Pathway: Limonene and pinene degradation - Qingshengfaniella alkalisoli
KEGG pathway lit00903
Organism: Qingshengfaniella alkalisoli (Prokaryotes > Bacteria > Alphaproteobacteria > Qingshengfaniella)
Derived from the reference map by orthology, which does not show that the pathway is active here.
Only part of this genome's gene assignments is listed here.
Class: Metabolism > Metabolism of terpenoids and polyketides

## Reactions
* Perillyl aldehyde => Perillic acid. Perillyl aldehyde + H2O + NAD+ <=> Perillic acid + NADH + H+ (R06366, EC 1.2.1.3). Catalysed by aldehyde dehydrogenase (NAD+): FPZ52_17630, FPZ52_17950, FPZ52_18625.
